Organism: Enterococcus italicus DSM 15952. Proteins placed by automatic annotation (unreviewed entries).

Member: tRNA (guanine(46)-N(7))-methyltransferase (EC 2.1.1.33). Genes: trmB (HMPREF9088_0523, E6LDT3)
  guanosine(46) in tRNA + S-adenosyl-L-methionine = N(7)-methylguanosine(46) in tRNA + S-adenosyl-L-homocysteine [RHEA:42708]

Pathway: N(7)-methylguanine-tRNA biosynthesis (trna modification) in Enterococcus italicus DSM 15952.
